One subsystem of EMBL GEMs Bifidobacterium stellenboschense DSM 23968, a genome-scale metabolic model of Bifidobacterium stellenboschense DSM 23968: 8 reactions and 10 genes.
The model file names no subsystems; reactions are grouped by the subsystem or pathway that their identifiers have in BiGG, VMH, KEGG or MetaCyc, so a group may be only a fragment of its pathway.

1. D-serine dehydrogenase
   Nicotinamide adenine dinucleotide phosphate + D-Serine <=> 2-Aminomalonate semialdehyde + H+ + Nicotinamide adenine dinucleotide phosphate - reduced  (cytosol)
   Genes: WP_034528336.1

2. L-serine dehydrogenase, EC 1.1.1.276
   Nicotinamide adenine dinucleotide phosphate + L-Serine <=> 2-Aminomalonate semialdehyde + H+ + Nicotinamide adenine dinucleotide phosphate - reduced  (cytosol)
   Genes: WP_034528336.1

3. Glycerate kinase, EC 2.7.1.31
   ATP + (R)-Glycerate => D-Glycerate 2-phosphate + ADP + H+  (cytosol)
   Genes: WP_084686259.1

4. Phosphoglycerate dehydrogenase, EC 1.1.1.95
   3-Phospho-D-glycerate + Nicotinamide adenine dinucleotide => 3-Phosphohydroxypyruvate + H+ + Nicotinamide adenine dinucleotide - reduced  (cytosol)
   Genes: WP_034527706.1 or WP_084686088.1

5. Phosphoserine transaminase, EC 2.6.1.52
   3-Phosphohydroxypyruvate + L-Glutamate => 2-Oxoglutarate + O-Phospho-L-serine  (cytosol)
   Genes: WP_034525875.1

6. Phosphoserine phosphatase (L-serine), EC 3.1.3.3
   H2O + O-Phospho-L-serine => Phosphate + L-Serine  (cytosol)
   Genes: WP_034525826.1 or WP_034526909.1

7. Glycine hydroxymethyltransferase, reversible, EC 2.1.2.1
   L-Serine + 5,6,7,8-Tetrahydrofolate <=> Glycine + H2O + 5,10-Methylenetetrahydrofolate  (cytosol)
   Genes: WP_034526334.1

8. L-serine deaminase, EC 4.3.1.19
   L-Serine => Ammonium + Pyruvate  (cytosol)
   Genes: WP_034525742.1 or WP_034526390.1

Genes: WP_034528336.1, WP_034526334.1, WP_084686259.1, WP_034527706.1, WP_084686088.1, WP_034525875.1, WP_034525826.1, WP_034526909.1, WP_034525742.1, WP_034526390.1

Subsystem: Glycine and Serine Metabolism